MapMan bin: Cell division > cell cycle organisation > chromosome segregation > centromere assembly and maintenance > CENH3-recruitment factor (KNL2/Mis18)
Species: Arabidopsis thaliana
Database: MapMan bin assignment (MapMan store resource 532)
Identifier: 13.2.3.2.4
Parent bin: Cell division > cell cycle organisation > chromosome segregation > centromere assembly and maintenance

Genes assigned to this bin (1):
- AT5G02520 (dentin sialophosphoprotein-like protein)
